Organism: Beta vulgaris
Source: MapMan bin assignment (PLAZA 5.0)

Outer envelope insertion system (1):
EL10Ac8g20265

Outer envelope TOC system (8):
EL10Ac8g18757 EL10Ac9g21462 EL10Ac5g11565 EL10Ac9g21747 EL10Ac5g11419 EL10Ac9g21416 EL10Ac7g16059 EL10Ac2g04203

Inner envelope TIC system (30):
EL10Ac1g00616, EL10Ac1g00652, EL10Ac1g01226, EL10Ac2g02451, EL10Ac2g02534, EL10Ac2g03166, EL10Ac2g03239, EL10Ac2g04287, EL10Ac2g04653, EL10Ac3g05594, EL10Ac3g07434, EL10Ac5g11025, EL10Ac5g12509, EL10Ac6g14079, EL10Ac6g15283, EL10Ac7g15867, EL10Ac7g17212, EL10Ac8g19246, EL10Ac8g19741, EL10Ac8g20180, EL10Ac9g21077, EL10Ac9g21765, EL10Ac9g22103, EL10As12g24038, EL10As15g24107,
EL10As15g24112, EL10As18g24166, EL10As26g24242, EL10As2g23191, EL10As9g23919

Inner envelope Sec2 post-import insertion system (2):
EL10Ac1g01340 EL10Ac4g08368

Thylakoid membrane Sec1 system (2):
EL10Ac3g06446, EL10Ac8g18856

Thylakoid membrane Tat system (4):
EL10Ac3g05591, EL10Ac4g08742, EL10Ac4g09141, EL10Ac6g14275

Thylakoid membrane SRP insertion system (7):
EL10Ac7g16902, EL10Ac7g15991, EL10Ac2g02588, EL10Ac1g00515, EL10Ac2g02497, EL10As2g23195, EL10Ac4g07899

MapMan bin: Protein translocation > chloroplast
Identifier: 23.1
Parent bin: Protein translocation
Child terms with annotated genes: Protein translocation > chloroplast > outer envelope insertion system (1); Protein translocation > chloroplast > outer envelope TOC translocation system (8); Protein translocation > chloroplast > inner envelope TIC translocation system (30); Protein translocation > chloroplast > inner envelope Sec2 post-import insertion system (2); Protein translocation > chloroplast > thylakoid membrane Sec1 translocation system (2); Protein translocation > chloroplast > thylakoid membrane Tat translocation system (4); Protein translocation > chloroplast > thylakoid membrane SRP insertion system (7)
